EMBL GEMs Janibacter limosus NBRC 16128: Murein Biosynthesis
Organism: Janibacter limosus NBRC 16128
12 reactions and 4 genes.
The model file names no subsystems; reactions are grouped by the subsystem or pathway that their identifiers have in BiGG, VMH, KEGG or MetaCyc, so a group may be only a fragment of its pathway.

1. Murein D,D-carboxypeptidase (murein5p3p) (periplasm) (MDDCP5pp), EC 3.4.16.4
   H2O + Two linked disacharide pentapeptide and tripeptide murein units (uncrosslinked, middle of chain) → D-Alanine + Two linked disacharide tetrapeptide and tripeptide murein units (uncrosslinked, middle of chain)  (periplasm)
   Genes: WP_068263835.1

2. Murein L,D-carboxypeptidase (murein4p3p) (periplasm) (MLDCP2Bpp), EC 3.4.17.13
   H2O + Two linked disacharide tetrapeptide and tripeptide murein units (uncrosslinked, middle of chain) → D-Alanine + Two linked disacharide tripeptide murein units (uncrosslinked, middle of chain)  (periplasm)

3. Murein polymerizing transglycosylase (MPTG)
   2 Undecaprenyl-diphospho-N-acetylmuramoyl-(N-acetylglucosamine)-L-ala-D-glu-meso-2,6-diaminopimeloyl-D-ala-D-ala [cytosol] → 2 H+ [cytosol] + 2 Undecaprenyl diphosphate [cytosol] + Two linked disacharide pentapeptide murein units (uncrosslinked, middle of chain) [periplasm]
   Genes: WP_068265762.1 or WP_084349242.1

4. Murein crosslinking transpeptidase 1A:(A2pm->D-ala) (periplasm) (MCTP1App)
   Two linked disacharide pentapeptide murein units (uncrosslinked, middle of chain) → D-Alanine + Two disacharide linked murein units, pentapeptide crosslinked tetrapeptide (A2pm->D-ala) (middle of chain)  (periplasm)
   Genes: WP_068261080.1

5. Murein D,D-carboxypeptidase (murein5px4p) (periplasm) (MDDCP1pp), EC 3.4.16.4
   H2O + Two disacharide linked murein units, pentapeptide crosslinked tetrapeptide (A2pm->D-ala) (middle of chain) → D-Alanine + Two disacharide linked murein units, tetrapeptide corsslinked tetrapeptide (A2pm->D-ala) (middle of chain)  (periplasm)
   Genes: WP_068263835.1

6. Murein crosslinking transpeptidase 1B:(A2pm->A2pm) (periplasm) (MCTP1Bpp)
   Two linked disacharide pentapeptide murein units (uncrosslinked, middle of chain) → D-Alanyl-D-alanine + Two disacharide linked murein units, pentapeptide corsslinked tripeptide (A2pm->A2pm) (middle of chain)  (periplasm)
   Genes: WP_068261080.1

7. Murein D,D-carboxypeptidase (murein5p5p) (periplasm) (MDDCP3pp), EC 3.4.16.4
   H2O + Two linked disacharide pentapeptide murein units (uncrosslinked, middle of chain) → D-Alanine + Two linked disacharide pentapeptide and tetrapeptide murein units (uncrosslinked, middle of chain)  (periplasm)
   Genes: WP_068263835.1

8. Murein D,D-carboxypeptidase (murein5p4p) (periplasm) (MDDCP4pp), EC 3.4.16.4
   H2O + Two linked disacharide pentapeptide and tetrapeptide murein units (uncrosslinked, middle of chain) → D-Alanine + Two linked disacharide tetrapeptide murein units (uncrosslinked, middle of chain)  (periplasm)
   Genes: WP_068263835.1

9. Murein L,D-carboxypeptidase (murein4p4p) (periplasm) (MLDCP1Bpp), EC 3.4.17.13
   H2O + Two linked disacharide tetrapeptide murein units (uncrosslinked, middle of chain) → D-Alanine + Two linked disacharide tetrapeptide and tripeptide murein units (uncrosslinked, middle of chain)  (periplasm)

10. Murein polymerizing transglycosylase 2 (three linked units) (MPTG2)
   Undecaprenyl-diphospho-N-acetylmuramoyl-(N-acetylglucosamine)-L-ala-D-glu-meso-2,6-diaminopimeloyl-D-ala-D-ala [cytosol] + Two linked disacharide pentapeptide murein units (uncrosslinked, middle of chain) [periplasm] → H+ [cytosol] + Undecaprenyl diphosphate [cytosol] + Three linked disacharide pentapeptide murein units (uncrosslinked, middle of chain) [periplasm]

11. Murein crosslinking transpeptidase 1A:(A2pm->D-ala) (periplasm) (MCTP2App)
   Three linked disacharide pentapeptide murein units (uncrosslinked, middle of chain) → 2 D-Alanine + Three disacharide linked murein units (pentapeptide crosslinked tetrapeptide (A2pm->D-ala) tetrapeptide corsslinked tetrapeptide (A2pm->D-ala)) (middle of chain)  (periplasm)
   Genes: WP_068261080.1

12. Murein D,D-carboxypeptidase (murein5px4px4p) (periplasm) (MDDCP2pp), EC 3.4.16.4
   H2O + Three disacharide linked murein units (pentapeptide crosslinked tetrapeptide (A2pm->D-ala) tetrapeptide corsslinked tetrapeptide (A2pm->D-ala)) (middle of chain) → D-Alanine + Three disacharide linked murein units (tetrapeptide crosslinked tetrapeptide (A2pm->D-ala) & tetrapeptide corsslinked tetrapeptide (A2pm->D-ala)) (middle of chain)  (periplasm)
   Genes: WP_068263835.1

Genes: WP_068261080.1, WP_068263835.1, WP_068265762.1, WP_084349242.1